Biotin metabolism - Rhinopithecus bieti (black snub-nosed monkey)
KEGG pathway rbb00780
Organism: Rhinopithecus bieti (black snub-nosed monkey) (Eukaryotes > Animals > Mammals > Primates)
The steps and any description are KEGG's general ones. This genome's genes are matched to them by orthology.
Class: Metabolism > Metabolism of cofactors and vitamins

## Reactions
Malonyl-[acp] methyl ester => 3-Ketoglutaryl-[acp] methyl ester. Malonyl-[acp] methyl ester + Malonyl-[acyl-carrier protein] <=> 3-Ketoglutaryl-[acp] methyl ester + CO2 + Acyl-carrier protein (R10115, EC 2.3.1.179). Catalysed by 3-oxoacyl-[acyl-carrier-protein] synthase II: OXSM (108543076).
Glutaryl-[acp] methyl ester => 3-Ketopimeloyl-[acp] methyl ester. Glutaryl-[acp] methyl ester + Malonyl-[acyl-carrier protein] <=> 3-Ketopimeloyl-[acp] methyl ester + CO2 + Acyl-carrier protein (R10119, EC 2.3.1.179). Catalysed by 3-oxoacyl-[acyl-carrier-protein] synthase II: OXSM.
Biotin => Biotinyl-5'-AMP. ATP + Biotin <=> Diphosphate + Biotinyl-5'-AMP (R01074, EC 6.3.4.10, 6.3.4.11, 6.3.4.15, 6.3.4.9). Catalysed by biotin---protein ligase: HLCS (108543829).
Biotinyl-5'-AMP => Holo-[carboxylase]. Biotinyl-5'-AMP + Apo-[carboxylase] <=> AMP + Holo-[carboxylase] (R05145, EC 6.3.4.10, 6.3.4.11, 6.3.4.15, 6.3.4.9). Catalysed by biotin---protein ligase: HLCS.
Biocytin => L-Lysine + Biotin. Biocytin + H2O <=> Biotin + L-Lysine (R01077, EC 3.5.1.12). Catalysed by biotinidase: BTD (108535861).
